LOC104093636 targets
Nicotiana tomentosiformis, PlantRegMap

Genes with the motif in their promoter (511):
LOC104084451, LOC104084780, LOC104084806, LOC104084929, LOC104084978, LOC104085021, LOC104085213, LOC104085310, LOC104085369, LOC104085421, LOC104085426, LOC104085467, LOC104085722, LOC104085777, LOC104085826, LOC104085834, LOC104085864, LOC104085908, LOC104085914, LOC104085982, LOC104086162, LOC104086199, LOC104086325, LOC104086342, LOC104086381,
LOC104086415, LOC104086443, LOC104086584, LOC104086663, LOC104086856, LOC104086899, LOC104086929, LOC104086988, LOC104087030, LOC104087041, LOC104087062, LOC104087082, LOC104087106, LOC104087239, LOC104087337, LOC104087553, LOC104087562, LOC104087566, LOC104087667, LOC104087672, LOC104087735, LOC104087790, LOC104087802, LOC104087805, LOC104087851,
LOC104087936, LOC104088157, LOC104088174, LOC104088210, LOC104088219, LOC104088413, LOC104088557, LOC104088647, LOC104088742, LOC104088747, LOC104088952, LOC104089205, LOC104089227, LOC104089601, LOC104089616, LOC104089668, LOC104089698, LOC104089707, LOC104089883, LOC104089890, LOC104089988, LOC104090052, LOC104090053, LOC104090126, LOC104090251,
LOC104090260, LOC104090363, LOC104090366, LOC104090474, LOC104090587, LOC104090725, LOC104090733, LOC104090782, LOC104090798, LOC104090913, LOC104091206, LOC104091485, LOC104091558, LOC104091560, LOC104091562, LOC104091565, LOC104091658, LOC104091685, LOC104091781, LOC104091792, LOC104091819, LOC104092015, LOC104092030, LOC104092162, LOC104092165,
LOC104092295, LOC104092311, LOC104092352, LOC104092372, LOC104092382, LOC104092394, LOC104092436, LOC104092508, LOC104092787, LOC104092810, LOC104092911, LOC104092958, LOC104093370, LOC104093440, LOC104093491, LOC104093831, LOC104093905, LOC104094000, LOC104094009, LOC104094049, LOC104094206, LOC104094315, LOC104094396, LOC104094514, LOC104094542,
LOC104094595, LOC104094651, LOC104094726, LOC104094911, LOC104095053, LOC104095127, LOC104095198, LOC104095454, LOC104095460, LOC104095486, LOC104095511, LOC104095531, LOC104095857, LOC104095862, LOC104095906, LOC104096020, LOC104096100, LOC104096142, LOC104096241, LOC104096447, LOC104096489, LOC104096539, LOC104096551, LOC104096652, LOC104096665,
LOC104096741, LOC104096812, LOC104096864, LOC104096997, LOC104097074, LOC104097086, LOC104097109, LOC104097111, LOC104097172, LOC104097173, LOC104097174, LOC104097194, LOC104097279, LOC104097310, LOC104097350, LOC104097362, LOC104097408, LOC104097583, LOC104097599, LOC104097603, LOC104097644, LOC104097701, LOC104097823, LOC104097836, LOC104097878,
LOC104097889, LOC104097904, LOC104097990, LOC104098041, LOC104098059, LOC104098117, LOC104098142, LOC104098240, LOC104098245, LOC104098258, LOC104098329, LOC104098340, LOC104098396, LOC104098399, LOC104098477, LOC104098517, LOC104098554, LOC104098560, LOC104098571, LOC104098573, LOC104098593, LOC104098659, LOC104098713, LOC104098795, LOC104098829,
LOC104099066, LOC104099237, LOC104099265, LOC104099294, LOC104099310, LOC104099341, LOC104099370, LOC104099406, LOC104099550, LOC104099615, LOC104099724, LOC104099753, LOC104099809, LOC104099850, LOC104099949, LOC104100001, LOC104100015, LOC104100051, LOC104100163, LOC104100172, LOC104100173, LOC104100182, LOC104100218, LOC104100423, LOC104100541,
LOC104100625, LOC104100627, LOC104100665, LOC104100713, LOC104100840, LOC104100845, LOC104100977, LOC104101034, LOC104101054, LOC104101110, LOC104101205, LOC104101539, LOC104101609, LOC104101944, LOC104102059, LOC104102063, LOC104102083, LOC104102090, LOC104102228, LOC104102392, LOC104102641, LOC104102758, LOC104102763, LOC104102829, LOC104102865,
LOC104102890, LOC104102895, LOC104102902, LOC104102937, LOC104102941, LOC104103098, LOC104103145, LOC104103208, LOC104103254, LOC104103297, LOC104103302, LOC104103355, LOC104103490, LOC104103784, LOC104103868, LOC104104043, LOC104104110, LOC104104119, LOC104104129, LOC104104252, LOC104104409, LOC104104414, LOC104104474, LOC104104543, LOC104104578,
LOC104104673, LOC104104707, LOC104104776, LOC104104875, LOC104104914, LOC104104931, LOC104105189, LOC104105230, LOC104105244, LOC104105500, LOC104105724, LOC104105731, LOC104105948, LOC104106046, LOC104106081, LOC104106183, LOC104106199, LOC104106300, LOC104106318, LOC104106383, LOC104106395, LOC104106403, LOC104106428, LOC104106456, LOC104106602,
LOC104106686, LOC104106768, LOC104106778, LOC104106794, LOC104106880, LOC104106983, LOC104107245, LOC104107343, LOC104107527, LOC104107543, LOC104107566, LOC104107674, LOC104107676, LOC104107691, LOC104107709, LOC104107914, LOC104107998, LOC104108097, LOC104108115, LOC104108116, LOC104108284, LOC104108375, LOC104108416, LOC104108627, LOC104108740,
LOC104108744, LOC104108748, LOC104108820, LOC104109267, LOC104109404, LOC104109447, LOC104109541, LOC104109580, LOC104109581, LOC104109762, LOC104109884, LOC104109893, LOC104109901, LOC104109908, LOC104109934, LOC104109971, LOC104110009, LOC104110072, LOC104110090, LOC104110110, LOC104110158, LOC104110200, LOC104110237, LOC104110296, LOC104110444,
LOC104110483, LOC104110550, LOC104110658, LOC104110700, LOC104110757, LOC104110839, LOC104110849, LOC104110883, LOC104111068, LOC104111235, LOC104111386, LOC104111434, LOC104111601, LOC104111610, LOC104111645, LOC104111807, LOC104112016, LOC104112071, LOC104112076, LOC104112078, LOC104112164, LOC104112217, LOC104112219, LOC104112278, LOC104112557,
LOC104112579, LOC104112595, LOC104112609, LOC104112619, LOC104112780, LOC104112937, LOC104112969, LOC104113237, LOC104113259, LOC104113347, LOC104113372, LOC104113459, LOC104113472, LOC104113592, LOC104113613, LOC104113714, LOC104113793, LOC104113846, LOC104114041, LOC104114103, LOC104114207, LOC104114238, LOC104114379, LOC104114406, LOC104114551,
LOC104114594, LOC104114678, LOC104114773, LOC104114811, LOC104114834, LOC104114937, LOC104115029, LOC104115060, LOC104115100, LOC104115139, LOC104115196, LOC104115256, LOC104115393, LOC104115478, LOC104115482, LOC104115497, LOC104115557, LOC104115670, LOC104115845, LOC104115901, LOC104115964, LOC104115982, LOC104115985, LOC104116074, LOC104116105,
LOC104116113, LOC104116236, LOC104116292, LOC104116337, LOC104116504, LOC104116601, LOC104116677, LOC104116729, LOC104116758, LOC104116805, LOC104116863, LOC104116906, LOC104117078, LOC104117127, LOC104117250, LOC104117279, LOC104117374, LOC104117693, LOC104117717, LOC104117752, LOC104117787, LOC104117853, LOC104117854, LOC104117916, LOC104117923,
LOC104117926, LOC104117943, LOC104117981, LOC104118101, LOC104118225, LOC104118303, LOC104118464, LOC104118483, LOC104118582, LOC104118597, LOC104118695, LOC104118801, LOC104118805, LOC104118835, LOC104118858, LOC104118984, LOC104119123, LOC104119195, LOC104119277, LOC104119354, LOC104119358, LOC104119454, LOC104119505, LOC104119520, LOC104119621,
LOC104119634, LOC104119738, LOC104119751, LOC104119775, LOC104120069, LOC104120451, LOC104120503, LOC104120573, LOC104120580, LOC104120584, LOC104120678, LOC104120902, LOC104120906, LOC104120943, LOC104120955, LOC104120999, LOC104121062, LOC104121064, LOC104121073, LOC104121194, LOC104121206, LOC104121250, LOC104121526, LOC104121537, LOC104121689,
petB, psbH, psbN, TRNAD-GUC, TRNAF-GAA, TRNAK-UUU, TRNAL-CAA, TRNAL-UAA, TRNAT-UGU, TRNAV-AAC, TRNAV-CAC
